A KEGG organism pathway
Organism: Limnobaculum zhutongyuii (Prokaryotes > Bacteria > Enterobacteria > Limnobaculum)
Derived from the reference map by orthology, which does not show that the pathway is active here.

[Genes]
* EKN56_00920: UDP-N-acetylglucosamine--undecaprenyl-phosphate N-acetylglucosaminephosphotransferase [K02851; EC 2.7.8.33, 2.7.8.35]
* wecA (EKN56_01365): undecaprenyl-phosphate alpha-N-acetylglucosaminyl 1-phosphate transferase [K02851; EC 2.7.8.33, 2.7.8.35]

The pathway described above: O-Antigen repeat unit biosynthesis - Limnobaculum zhutongyuii
KEGG pathway prag00542
Class: Metabolism > Glycan biosynthesis and metabolism
